Organism: Corallococcus exiguus. Proteins placed by automatic annotation (unreviewed entries).

Other members. Genes: efp (GTZ93_13025, A0A7Y1SAL9)

Pathway: polypeptide chain elongation (protein biosynthesis) in Corallococcus exiguus.
